# Glutathione metabolism - Neisseria brasiliensis
KEGG pathway nbl00480
Organism: Neisseria brasiliensis (Prokaryotes > Bacteria > Betaproteobacteria > Neisseria)
Derived from the reference map by orthology, which does not show that the pathway is active here.
Class: Metabolism > Metabolism of other amino acids

Glutathione biosynthesis, glutamate => glutathione (module M00118, complete in this genome)
(1) L-Glutamate => gamma-L-Glutamyl-L-cysteine. ATP + L-Glutamate + L-Cysteine <=> ADP + Orthophosphate + gamma-L-Glutamyl-L-cysteine (R00894, EC 6.3.2.2). Catalysed by glutamate---cysteine ligase: gshA (GJV52_08290).
(2) gamma-L-Glutamyl-L-cysteine => Glutathione. ATP + gamma-L-Glutamyl-L-cysteine + Glycine <=> ADP + Orthophosphate + Glutathione (R00497, EC 6.3.2.3). Catalysed by glutathione synthase: gshB (GJV52_13015).

Further reactions
  Glutathione => Glutathione disulfide. Hydrogen peroxide + 2 Glutathione <=> Glutathione disulfide + 2 H2O (R00274, EC 1.11.1.9). Catalysed by glutathione peroxidase: GJV52_08670.
  Glutathione => Cys-Gly + L-Glutamate. Glutathione + H2O <=> Cys-Gly + L-Glutamate (R00494, EC 3.4.19.13). Catalysed by gamma-glutamyltranspeptidase / glutathione hydrolase: ggt (GJV52_05655).
  Cys-Gly => Glycine + L-Cysteine. Cys-Gly + H2O <=> L-Cysteine + Glycine (R00899, EC 3.4.11.1, 3.4.11.2). Catalysed by leucyl aminopeptidase: GJV52_08815; aminopeptidase N: pepN (GJV52_02840).
  Glutathione + L-Amino acid => (5-L-Glutamyl)-L-amino acid + Cys-Gly. Glutathione + L-Amino acid <=> Cys-Gly + (5-L-Glutamyl)-L-amino acid (R01262, EC 2.3.2.2). Catalysed by gamma-glutamyltranspeptidase / glutathione hydrolase: ggt.
  RX + Glutathione => R-S-Glutathione. RX + Glutathione <=> Halide + R-S-Glutathione (R03522, EC 2.5.1.18). Catalysed by glutathione S-transferase: GJV52_00585, GJV52_01920, GJV52_11600.
  R-S-Glutathione => R-S-Cysteinylglycine + L-Glutamate. R-S-Glutathione + H2O <=> R-S-Cysteinylglycine + L-Glutamate (R03916, EC 2.3.2.2). Catalysed by gamma-glutamyltranspeptidase / glutathione hydrolase: ggt.
  R-S-Cysteinylglycine => S-Substituted L-cysteine + Glycine. R-S-Cysteinylglycine + H2O <=> S-Substituted L-cysteine + Glycine (R04951, EC 3.4.11.1, 3.4.11.2). Catalysed by leucyl aminopeptidase: GJV52_08815; aminopeptidase N: pepN.
  Glutathione => Glutathione disulfide. 2 Glutathione + ROOH <=> Glutathione disulfide + H2O + ROH (R12578, EC 1.11.1.27). Catalysed by glutathione-dependent peroxiredoxin: GJV52_11565.
  NADP+ => NADPH. Isocitrate + NADP+ <=> 2-Oxoglutarate + CO2 + NADPH + H+ (R00267, EC 1.1.1.42). Catalysed by isocitrate dehydrogenase: GJV52_10740.
  NADP+ => NADPH. 6-Phospho-D-gluconate + NADP+ <=> D-Ribulose 5-phosphate + CO2 + NADPH + H+ (R01528, EC 1.1.1.44). Catalysed by 6-phosphogluconate dehydrogenase: gnd (GJV52_05660).
  NADP+ => NADPH. beta-D-Glucose 6-phosphate + NADP+ <=> D-Glucono-1,5-lactone 6-phosphate + NADPH + H+ (R02736, EC 1.1.1.363, 1.1.1.49). Catalysed by glucose-6-phosphate 1-dehydrogenase: zwf (GJV52_08765).
  Putrescine => Spermidine. S-Adenosylmethioninamine + Putrescine <=> 5'-Methylthioadenosine + Spermidine (R01920, EC 2.5.1.16). Catalysed by spermidine synthase: GJV52_11910, GJV52_11955.
  Cadaverine => Aminopropylcadaverine. S-Adenosylmethioninamine + Cadaverine <=> 5'-Methylthioadenosine + Aminopropylcadaverine (R08359, EC 2.5.1.16). Catalysed by spermidine synthase: GJV52_11910, GJV52_11955.

Modules complete in this genome
  Glutathione biosynthesis, glutamate => glutathione (M00118)
